# Rsa1.0_00021.1_g00039.1 targets (part 1 of 2)

Organism: Raphanus sativus
Source: PlantRegMap
Method: promoter motif matches that lie in conserved elements or pass the FunTFBS conservation filter

Targets with a functional binding site (FunTFBS) (433):
Rsa1.0_00001.1_g00014.1, Rsa1.0_00008.1_g00023.1, Rsa1.0_00008.1_g00024.1, Rsa1.0_00009.1_g00021.1, Rsa1.0_00012.1_g00035.1, Rsa1.0_00015.1_g00023.1, Rsa1.0_00015.1_g00058.1, Rsa1.0_00016.1_g00063.1, Rsa1.0_00017.1_g00054.1, Rsa1.0_00017.1_g00068.1, Rsa1.0_00019.1_g00066.1, Rsa1.0_00019.1_g00067.1, Rsa1.0_00020.1_g00011.1, Rsa1.0_00020.1_g00012.1, Rsa1.0_00021.1_g00006.1, Rsa1.0_00021.1_g00023.1, Rsa1.0_00024.1_g00010.1, Rsa1.0_00024.1_g00021.1, Rsa1.0_00024.1_g00022.1, Rsa1.0_00024.1_g00023.1, Rsa1.0_00031.1_g00019.1, Rsa1.0_00032.1_g00006.1, Rsa1.0_00035.1_g00027.1, Rsa1.0_00036.1_g00001.1, Rsa1.0_00037.1_g00011.1,
Rsa1.0_00037.1_g00015.1, Rsa1.0_00043.1_g00004.1, Rsa1.0_00043.1_g00005.1, Rsa1.0_00046.1_g00006.1, Rsa1.0_00047.1_g00030.1, Rsa1.0_00050.1_g00007.1, Rsa1.0_00050.1_g00011.1, Rsa1.0_00054.1_g00018.1, Rsa1.0_00055.1_g00012.1, Rsa1.0_00055.1_g00065.1, Rsa1.0_00055.1_g00074.1, Rsa1.0_00056.1_g00009.1, Rsa1.0_00056.1_g00022.1, Rsa1.0_00056.1_g00023.1, Rsa1.0_00056.1_g00069.1, Rsa1.0_00058.1_g00025.1, Rsa1.0_00063.1_g00024.1, Rsa1.0_00064.1_g00035.1, Rsa1.0_00065.1_g00033.1, Rsa1.0_00065.1_g00034.1, Rsa1.0_00066.1_g00035.1, Rsa1.0_00067.1_g00029.1, Rsa1.0_00069.1_g00041.1, Rsa1.0_00070.1_g00021.1, Rsa1.0_00071.1_g00015.1,
Rsa1.0_00071.1_g00025.1, Rsa1.0_00073.1_g00020.1, Rsa1.0_00077.1_g00012.1, Rsa1.0_00079.1_g00032.1, Rsa1.0_00082.1_g00015.1, Rsa1.0_00084.1_g00006.1, Rsa1.0_00087.1_g00019.1, Rsa1.0_00087.1_g00060.1, Rsa1.0_00092.1_g00034.1, Rsa1.0_00092.1_g00035.1, Rsa1.0_00093.1_g00024.1, Rsa1.0_00098.1_g00023.1, Rsa1.0_00101.1_g00036.1, Rsa1.0_00107.1_g00003.1, Rsa1.0_00107.1_g00004.1, Rsa1.0_00108.1_g00052.1, Rsa1.0_00108.1_g00078.1, Rsa1.0_00110.1_g00018.1, Rsa1.0_00112.1_g00006.1, Rsa1.0_00114.1_g00024.1, Rsa1.0_00119.1_g00055.1, Rsa1.0_00122.1_g00008.1, Rsa1.0_00127.1_g00020.1, Rsa1.0_00127.1_g00032.1, Rsa1.0_00128.1_g00017.1,
Rsa1.0_00131.1_g00025.1, Rsa1.0_00131.1_g00056.1, Rsa1.0_00131.1_g00057.1, Rsa1.0_00134.1_g00038.1, Rsa1.0_00139.1_g00012.1, Rsa1.0_00139.1_g00045.1, Rsa1.0_00149.1_g00002.1, Rsa1.0_00152.1_g00043.1, Rsa1.0_00154.1_g00032.1, Rsa1.0_00157.1_g00016.1, Rsa1.0_00157.1_g00017.1, Rsa1.0_00160.1_g00026.1, Rsa1.0_00168.1_g00023.1, Rsa1.0_00175.1_g00010.1, Rsa1.0_00178.1_g00009.1, Rsa1.0_00178.1_g00011.1, Rsa1.0_00178.1_g00012.1, Rsa1.0_00183.1_g00018.1, Rsa1.0_00187.1_g00013.1, Rsa1.0_00188.1_g00007.1, Rsa1.0_00190.1_g00022.1, Rsa1.0_00190.1_g00023.1, Rsa1.0_00190.1_g00044.1, Rsa1.0_00190.1_g00045.1, Rsa1.0_00192.1_g00041.1,
Rsa1.0_00196.1_g00008.1, Rsa1.0_00196.1_g00009.1, Rsa1.0_00198.1_g00021.1, Rsa1.0_00198.1_g00038.1, Rsa1.0_00198.1_g00039.1, Rsa1.0_00204.1_g00015.1, Rsa1.0_00204.1_g00016.1, Rsa1.0_00204.1_g00018.1, Rsa1.0_00208.1_g00008.1, Rsa1.0_00213.1_g00003.1, Rsa1.0_00217.1_g00007.1, Rsa1.0_00222.1_g00025.1, Rsa1.0_00228.1_g00004.1, Rsa1.0_00246.1_g00004.1, Rsa1.0_00250.1_g00025.1, Rsa1.0_00251.1_g00047.1, Rsa1.0_00254.1_g00003.1, Rsa1.0_00260.1_g00010.1, Rsa1.0_00265.1_g00024.1, Rsa1.0_00271.1_g00021.1, Rsa1.0_00279.1_g00011.1, Rsa1.0_00283.1_g00005.1, Rsa1.0_00288.1_g00020.1, Rsa1.0_00288.1_g00021.1, Rsa1.0_00294.1_g00019.1,
Rsa1.0_00294.1_g00023.1, Rsa1.0_00294.1_g00024.1, Rsa1.0_00327.1_g00021.1, Rsa1.0_00327.1_g00022.1, Rsa1.0_00333.1_g00018.1, Rsa1.0_00336.1_g00023.1, Rsa1.0_00339.1_g00003.1, Rsa1.0_00339.1_g00006.1, Rsa1.0_00339.1_g00007.1, Rsa1.0_00341.1_g00011.1, Rsa1.0_00347.1_g00018.1, Rsa1.0_00351.1_g00025.1, Rsa1.0_00354.1_g00012.1, Rsa1.0_00359.1_g00003.1, Rsa1.0_00372.1_g00015.1, Rsa1.0_00375.1_g00007.1, Rsa1.0_00382.1_g00016.1, Rsa1.0_00383.1_g00034.1, Rsa1.0_00383.1_g00038.1, Rsa1.0_00394.1_g00018.1, Rsa1.0_00394.1_g00026.1, Rsa1.0_00396.1_g00007.1, Rsa1.0_00397.1_g00013.1, Rsa1.0_00403.1_g00003.1, Rsa1.0_00405.1_g00005.1,
Rsa1.0_00416.1_g00021.1, Rsa1.0_00416.1_g00022.1, Rsa1.0_00419.1_g00021.1, Rsa1.0_00423.1_g00005.1, Rsa1.0_00424.1_g00012.1, Rsa1.0_00459.1_g00010.1, Rsa1.0_00466.1_g00006.1, Rsa1.0_00468.1_g00002.1, Rsa1.0_00476.1_g00011.1, Rsa1.0_00496.1_g00003.1, Rsa1.0_00497.1_g00012.1, Rsa1.0_00501.1_g00005.1, Rsa1.0_00503.1_g00018.1, Rsa1.0_00505.1_g00012.1, Rsa1.0_00505.1_g00014.1, Rsa1.0_00514.1_g00001.1, Rsa1.0_00528.1_g00019.1, Rsa1.0_00533.1_g00016.1, Rsa1.0_00533.1_g00017.1, Rsa1.0_00552.1_g00022.1, Rsa1.0_00552.1_g00023.1, Rsa1.0_00553.1_g00009.1, Rsa1.0_00559.1_g00001.1, Rsa1.0_00569.1_g00005.1, Rsa1.0_00572.1_g00011.1,
Rsa1.0_00575.1_g00006.1, Rsa1.0_00577.1_g00013.1, Rsa1.0_00620.1_g00014.1, Rsa1.0_00627.1_g00004.1, Rsa1.0_00627.1_g00005.1, Rsa1.0_00627.1_g00008.1, Rsa1.0_00642.1_g00017.1, Rsa1.0_00642.1_g00018.1, Rsa1.0_00651.1_g00008.1, Rsa1.0_00663.1_g00010.1, Rsa1.0_00669.1_g00002.1, Rsa1.0_00670.1_g00007.1, Rsa1.0_00671.1_g00014.1, Rsa1.0_00677.1_g00005.1, Rsa1.0_00677.1_g00006.1, Rsa1.0_00682.1_g00005.1, Rsa1.0_00682.1_g00006.1, Rsa1.0_00686.1_g00013.1, Rsa1.0_00689.1_g00002.1, Rsa1.0_00689.1_g00009.1, Rsa1.0_00690.1_g00002.1, Rsa1.0_00716.1_g00008.1, Rsa1.0_00734.1_g00010.1, Rsa1.0_00736.1_g00002.1, Rsa1.0_00741.1_g00005.1,
Rsa1.0_00745.1_g00006.1, Rsa1.0_00749.1_g00001.1, Rsa1.0_00775.1_g00016.1, Rsa1.0_00778.1_g00013.1, Rsa1.0_00800.1_g00003.1, Rsa1.0_00800.1_g00004.1, Rsa1.0_00805.1_g00002.1, Rsa1.0_00817.1_g00014.1, Rsa1.0_00817.1_g00015.1, Rsa1.0_00825.1_g00004.1, Rsa1.0_00825.1_g00005.1, Rsa1.0_00846.1_g00003.1, Rsa1.0_00847.1_g00001.1, Rsa1.0_00849.1_g00010.1, Rsa1.0_00876.1_g00004.1, Rsa1.0_00895.1_g00012.1, Rsa1.0_00896.1_g00003.1, Rsa1.0_00910.1_g00015.1, Rsa1.0_00911.1_g00006.1, Rsa1.0_00915.1_g00022.1, Rsa1.0_00920.1_g00006.1, Rsa1.0_00920.1_g00014.1, Rsa1.0_00923.1_g00009.1, Rsa1.0_00923.1_g00010.1, Rsa1.0_00948.1_g00007.1,
Rsa1.0_00950.1_g00001.1, Rsa1.0_00955.1_g00007.1, Rsa1.0_00966.1_g00008.1, Rsa1.0_00999.1_g00001.1, Rsa1.0_00999.1_g00003.1, Rsa1.0_01023.1_g00001.1, Rsa1.0_01023.1_g00002.1, Rsa1.0_01023.1_g00003.1, Rsa1.0_01029.1_g00006.1, Rsa1.0_01043.1_g00004.1, Rsa1.0_01044.1_g00005.1, Rsa1.0_01062.1_g00011.1, Rsa1.0_01075.1_g00005.1, Rsa1.0_01081.1_g00002.1, Rsa1.0_01081.1_g00024.1, Rsa1.0_01138.1_g00001.1, Rsa1.0_01140.1_g00003.1, Rsa1.0_01143.1_g00007.1, Rsa1.0_01148.1_g00008.1, Rsa1.0_01149.1_g00013.1, Rsa1.0_01194.1_g00007.1, Rsa1.0_01213.1_g00005.1, Rsa1.0_01250.1_g00008.1, Rsa1.0_01253.1_g00001.1, Rsa1.0_01308.1_g00008.1,
Rsa1.0_01308.1_g00009.1, Rsa1.0_01331.1_g00003.1, Rsa1.0_01354.1_g00007.1, Rsa1.0_01360.1_g00011.1, Rsa1.0_01361.1_g00004.1, Rsa1.0_01363.1_g00006.1, Rsa1.0_01452.1_g00006.1, Rsa1.0_01466.1_g00009.1, Rsa1.0_01484.1_g00009.1, Rsa1.0_01506.1_g00004.1, Rsa1.0_01506.1_g00005.1, Rsa1.0_01519.1_g00002.1, Rsa1.0_01521.1_g00015.1, Rsa1.0_01521.1_g00016.1, Rsa1.0_01536.1_g00006.1, Rsa1.0_01553.1_g00012.1, Rsa1.0_01559.1_g00010.1, Rsa1.0_01559.1_g00011.1, Rsa1.0_01560.1_g00003.1, Rsa1.0_01573.1_g00003.1, Rsa1.0_01575.1_g00006.1, Rsa1.0_01587.1_g00002.1, Rsa1.0_01591.1_g00011.1, Rsa1.0_01591.1_g00012.1, Rsa1.0_01600.1_g00003.1,
Rsa1.0_01612.1_g00004.1, Rsa1.0_01639.1_g00004.1, Rsa1.0_01651.1_g00001.1, Rsa1.0_01675.1_g00003.1, Rsa1.0_01707.1_g00002.1, Rsa1.0_01719.1_g00001.1, Rsa1.0_01730.1_g00006.1, Rsa1.0_01749.1_g00006.1, Rsa1.0_01853.1_g00003.1, Rsa1.0_01895.1_g00006.1, Rsa1.0_01896.1_g00001.1, Rsa1.0_01917.1_g00001.1, Rsa1.0_01925.1_g00003.1, Rsa1.0_01931.1_g00004.1, Rsa1.0_01943.1_g00003.1, Rsa1.0_01958.1_g00019.1, Rsa1.0_01968.1_g00001.1, Rsa1.0_01991.1_g00003.1, Rsa1.0_02012.1_g00005.1, Rsa1.0_02016.1_g00002.1, Rsa1.0_02029.1_g00008.1, Rsa1.0_02043.1_g00006.1, Rsa1.0_02043.1_g00010.1, Rsa1.0_02076.1_g00002.1, Rsa1.0_02105.1_g00006.1,
Rsa1.0_02209.1_g00005.1, Rsa1.0_02212.1_g00001.1, Rsa1.0_02244.1_g00004.1, Rsa1.0_02267.1_g00004.1, Rsa1.0_02278.1_g00001.1, Rsa1.0_02302.1_g00002.1, Rsa1.0_02333.1_g00001.1, Rsa1.0_02365.1_g00002.1, Rsa1.0_02365.1_g00006.1, Rsa1.0_02407.1_g00004.1, Rsa1.0_02428.1_g00002.1, Rsa1.0_02431.1_g00002.1, Rsa1.0_02454.1_g00004.1, Rsa1.0_02492.1_g00003.1, Rsa1.0_02499.1_g00008.1, Rsa1.0_02499.1_g00009.1, Rsa1.0_02505.1_g00010.1, Rsa1.0_02527.1_g00002.1, Rsa1.0_02544.1_g00001.1, Rsa1.0_02544.1_g00008.1, Rsa1.0_02601.1_g00001.1, Rsa1.0_02625.1_g00001.1, Rsa1.0_02625.1_g00002.1, Rsa1.0_02700.1_g00001.1, Rsa1.0_02719.1_g00001.1,
Rsa1.0_02719.1_g00004.1, Rsa1.0_02768.1_g00001.1, Rsa1.0_02772.1_g00001.1, Rsa1.0_02791.1_g00002.1, Rsa1.0_02868.1_g00002.1, Rsa1.0_02871.1_g00004.1, Rsa1.0_02872.1_g00004.1, Rsa1.0_02912.1_g00002.1, Rsa1.0_02916.1_g00003.1, Rsa1.0_02922.1_g00006.1, Rsa1.0_02923.1_g00005.1, Rsa1.0_02923.1_g00006.1, Rsa1.0_02931.1_g00004.1, Rsa1.0_02937.1_g00007.1, Rsa1.0_02939.1_g00005.1, Rsa1.0_02943.1_g00002.1, Rsa1.0_03019.1_g00004.1, Rsa1.0_03024.1_g00002.1, Rsa1.0_03101.1_g00002.1, Rsa1.0_03105.1_g00002.1, Rsa1.0_03113.1_g00003.1, Rsa1.0_03132.1_g00004.1, Rsa1.0_03165.1_g00004.1, Rsa1.0_03181.1_g00001.1, Rsa1.0_03188.1_g00003.1,
Rsa1.0_03234.1_g00003.1, Rsa1.0_03234.1_g00004.1, Rsa1.0_03292.1_g00002.1, Rsa1.0_03307.1_g00004.1, Rsa1.0_03307.1_g00005.1, Rsa1.0_03315.1_g00004.1, Rsa1.0_03354.1_g00003.1, Rsa1.0_03354.1_g00004.1, Rsa1.0_03438.1_g00005.1, Rsa1.0_03460.1_g00001.1, Rsa1.0_03465.1_g00002.1, Rsa1.0_03494.1_g00001.1, Rsa1.0_03499.1_g00001.1, Rsa1.0_03524.1_g00004.1, Rsa1.0_03524.1_g00005.1, Rsa1.0_03592.1_g00002.1, Rsa1.0_03634.1_g00009.1, Rsa1.0_03664.1_g00003.1, Rsa1.0_03664.1_g00004.1, Rsa1.0_03668.1_g00005.1, Rsa1.0_03701.1_g00001.1, Rsa1.0_03741.1_g00003.1, Rsa1.0_03794.1_g00002.1, Rsa1.0_03830.1_g00001.1, Rsa1.0_03842.1_g00003.1,
Rsa1.0_03854.1_g00001.1, Rsa1.0_03885.1_g00005.1, Rsa1.0_03940.1_g00002.1, Rsa1.0_04007.1_g00002.1, Rsa1.0_04017.1_g00001.1, Rsa1.0_04017.1_g00002.1, Rsa1.0_04079.1_g00001.1, Rsa1.0_04238.1_g00001.1, Rsa1.0_04248.1_g00004.1, Rsa1.0_04279.1_g00001.1, Rsa1.0_04293.1_g00002.1, Rsa1.0_04331.1_g00002.1, Rsa1.0_04444.1_g00002.1, Rsa1.0_04451.1_g00001.1, Rsa1.0_04452.1_g00002.1, Rsa1.0_04459.1_g00001.1, Rsa1.0_04526.1_g00003.1, Rsa1.0_04532.1_g00001.1, Rsa1.0_04560.1_g00002.1, Rsa1.0_04599.1_g00003.1, Rsa1.0_04652.1_g00004.1, Rsa1.0_04662.1_g00004.1, Rsa1.0_04714.1_g00004.1, Rsa1.0_04851.1_g00001.1, Rsa1.0_04887.1_g00001.1,
Rsa1.0_04887.1_g00002.1, Rsa1.0_04968.1_g00002.1, Rsa1.0_04991.1_g00001.1, Rsa1.0_05021.1_g00004.1, Rsa1.0_05087.1_g00001.1, Rsa1.0_05102.1_g00002.1, Rsa1.0_05106.1_g00002.1, Rsa1.0_05230.1_g00003.1, Rsa1.0_05233.1_g00002.1, Rsa1.0_05274.1_g00004.1, Rsa1.0_05418.1_g00001.1, Rsa1.0_05501.1_g00002.1, Rsa1.0_05517.1_g00002.1, Rsa1.0_05551.1_g00002.1, Rsa1.0_05605.1_g00004.1, Rsa1.0_05608.1_g00001.1, Rsa1.0_05653.1_g00001.1, Rsa1.0_05676.1_g00002.1, Rsa1.0_05700.1_g00001.1, Rsa1.0_05748.1_g00001.1, Rsa1.0_05823.1_g00003.1, Rsa1.0_05823.1_g00004.1, Rsa1.0_05974.1_g00002.1, Rsa1.0_05985.1_g00002.1, Rsa1.0_06047.1_g00004.1,
Rsa1.0_06271.1_g00001.1, Rsa1.0_06578.1_g00001.1, Rsa1.0_06608.1_g00002.1, Rsa1.0_06651.1_g00002.1, Rsa1.0_06803.1_g00002.1, Rsa1.0_06803.1_g00003.1, Rsa1.0_07002.1_g00002.1, Rsa1.0_07996.1_g00002.1

Targets with a motif in a conserved element (1183):
Rsa1.0_03774.1_g00004.1 Rsa1.0_00071.1_g00047.1 Rsa1.0_01466.1_g00002.1 Rsa1.0_00048.1_g00031.1 Rsa1.0_02224.1_g00002.1 Rsa1.0_01706.1_g00002.1 Rsa1.0_00101.1_g00026.1 Rsa1.0_06430.1_g00001.1 Rsa1.0_01441.1_g00005.1 Rsa1.0_00678.1_g00014.1 Rsa1.0_02470.1_g00001.1 Rsa1.0_04140.1_g00002.1 Rsa1.0_00107.1_g00052.1 Rsa1.0_00816.1_g00037.1 Rsa1.0_01401.1_g00008.1 Rsa1.0_00122.1_g00010.1 Rsa1.0_01369.1_g00002.1 Rsa1.0_03225.1_g00004.1 Rsa1.0_02588.1_g00009.1 Rsa1.0_00054.1_g00005.1 Rsa1.0_00582.1_g00017.1 Rsa1.0_02220.1_g00003.1 Rsa1.0_00044.1_g00034.1 Rsa1.0_00233.1_g00001.1 Rsa1.0_00940.1_g00002.1
Rsa1.0_00151.1_g00011.1 Rsa1.0_02834.1_g00004.1 Rsa1.0_03900.1_g00002.1 Rsa1.0_00077.1_g00015.1 Rsa1.0_02028.1_g00007.1 Rsa1.0_00482.1_g00008.1 Rsa1.0_02148.1_g00005.1 Rsa1.0_00093.1_g00041.1 Rsa1.0_00519.1_g00007.1 Rsa1.0_00611.1_g00005.1 Rsa1.0_00019.1_g00056.1 Rsa1.0_00128.1_g00010.1 Rsa1.0_02313.1_g00001.1 Rsa1.0_00722.1_g00018.1 Rsa1.0_00577.1_g00025.1 Rsa1.0_00688.1_g00013.1 Rsa1.0_01041.1_g00005.1 Rsa1.0_05984.1_g00004.1 Rsa1.0_00181.1_g00010.1 Rsa1.0_00087.1_g00069.1 Rsa1.0_00073.1_g00014.1 Rsa1.0_00018.1_g00061.1 Rsa1.0_01844.1_g00004.1 Rsa1.0_00910.1_g00009.1 Rsa1.0_03498.1_g00006.1
Rsa1.0_00017.1_g00036.1 Rsa1.0_00019.1_g00014.1 Rsa1.0_00100.1_g00036.1 Rsa1.0_00772.1_g00008.1 Rsa1.0_00273.1_g00036.1 Rsa1.0_00197.1_g00007.1 Rsa1.0_02220.1_g00004.1 Rsa1.0_00251.1_g00014.1 Rsa1.0_00616.1_g00011.1 Rsa1.0_00773.1_g00003.1 Rsa1.0_00413.1_g00004.1 Rsa1.0_00305.1_g00005.1 Rsa1.0_06040.1_g00002.1 Rsa1.0_04097.1_g00002.1 Rsa1.0_00069.1_g00040.1 Rsa1.0_00009.1_g00053.1 Rsa1.0_03255.1_g00002.1 Rsa1.0_01357.1_g00010.1 Rsa1.0_02331.1_g00004.1 Rsa1.0_00577.1_g00024.1 Rsa1.0_00278.1_g00030.1 Rsa1.0_00720.1_g00013.1 Rsa1.0_01719.1_g00004.1 Rsa1.0_01295.1_g00010.1 Rsa1.0_00192.1_g00004.1
Rsa1.0_05421.1_g00002.1 Rsa1.0_00476.1_g00024.1 Rsa1.0_00358.1_g00015.1 Rsa1.0_00525.1_g00005.1 Rsa1.0_01237.1_g00005.1 Rsa1.0_06522.1_g00002.1 Rsa1.0_01338.1_g00004.1 Rsa1.0_00104.1_g00036.1 Rsa1.0_00354.1_g00011.1 Rsa1.0_00827.1_g00012.1 Rsa1.0_00017.1_g00084.1 Rsa1.0_00198.1_g00012.1 Rsa1.0_06021.1_g00002.1 Rsa1.0_03280.1_g00001.1 Rsa1.0_04714.1_g00001.1 Rsa1.0_00047.1_g00035.1 Rsa1.0_00601.1_g00009.1 Rsa1.0_00117.1_g00013.1 Rsa1.0_02673.1_g00007.1 Rsa1.0_00007.1_g00010.1 Rsa1.0_00541.1_g00006.1 Rsa1.0_03606.1_g00002.1 Rsa1.0_06710.1_g00001.1 Rsa1.0_04405.1_g00003.1 Rsa1.0_02168.1_g00001.1
Rsa1.0_00055.1_g00067.1 Rsa1.0_00112.1_g00017.1 Rsa1.0_02477.1_g00003.1 Rsa1.0_02365.1_g00004.1 Rsa1.0_01541.1_g00001.1 Rsa1.0_00115.1_g00010.1 Rsa1.0_00124.1_g00008.1 Rsa1.0_01023.1_g00009.1 Rsa1.0_00008.1_g00077.1 Rsa1.0_06599.1_g00001.1 Rsa1.0_01433.1_g00009.1 Rsa1.0_00008.1_g00028.1 Rsa1.0_02117.1_g00002.1 Rsa1.0_00119.1_g00004.1 Rsa1.0_02589.1_g00008.1 Rsa1.0_00087.1_g00027.1 Rsa1.0_00321.1_g00013.1 Rsa1.0_04935.1_g00002.1 Rsa1.0_00009.1_g00015.1 Rsa1.0_05407.1_g00001.1 Rsa1.0_05130.1_g00006.1 Rsa1.0_00363.1_g00011.1 Rsa1.0_02020.1_g00015.1 Rsa1.0_00112.1_g00032.1 Rsa1.0_00043.1_g00038.1
Rsa1.0_00675.1_g00010.1 Rsa1.0_00087.1_g00089.1 Rsa1.0_03037.1_g00005.1 Rsa1.0_02505.1_g00006.1 Rsa1.0_05748.1_g00002.1 Rsa1.0_00576.1_g00013.1 Rsa1.0_00427.1_g00003.1 Rsa1.0_00006.1_g00043.1 Rsa1.0_00045.1_g00021.1 Rsa1.0_01323.1_g00005.1 Rsa1.0_06784.1_g00001.1 Rsa1.0_00010.1_g00008.1 Rsa1.0_00685.1_g00004.1 Rsa1.0_01988.1_g00001.1 Rsa1.0_03950.1_g00001.1 Rsa1.0_01472.1_g00003.1 Rsa1.0_01313.1_g00002.1 Rsa1.0_03962.1_g00002.1 Rsa1.0_04894.1_g00004.1 Rsa1.0_00119.1_g00023.1 Rsa1.0_06558.1_g00001.1 Rsa1.0_00293.1_g00018.1 Rsa1.0_00545.1_g00010.1 Rsa1.0_00069.1_g00028.1 Rsa1.0_03572.1_g00005.1
Rsa1.0_01763.1_g00005.1 Rsa1.0_00181.1_g00008.1 Rsa1.0_02128.1_g00007.1 Rsa1.0_00119.1_g00021.1 Rsa1.0_01419.1_g00007.1 Rsa1.0_03714.1_g00004.1 Rsa1.0_00030.1_g00043.1 Rsa1.0_00524.1_g00022.1 Rsa1.0_00067.1_g00052.1 Rsa1.0_05739.1_g00001.1 Rsa1.0_02910.1_g00005.1 Rsa1.0_04563.1_g00004.1 Rsa1.0_00084.1_g00021.1 Rsa1.0_04399.1_g00003.1 Rsa1.0_01017.1_g00005.1 Rsa1.0_05081.1_g00002.1 Rsa1.0_05665.1_g00002.1 Rsa1.0_00005.1_g00015.1 Rsa1.0_01495.1_g00006.1 Rsa1.0_00018.1_g00034.1 Rsa1.0_00016.1_g00089.1 Rsa1.0_05081.1_g00003.1 Rsa1.0_00156.1_g00008.1 Rsa1.0_03261.1_g00003.1 Rsa1.0_00320.1_g00017.1
Rsa1.0_00005.1_g00027.1 Rsa1.0_00078.1_g00008.1 Rsa1.0_00250.1_g00015.1 Rsa1.0_01018.1_g00005.1 Rsa1.0_01133.1_g00001.1 Rsa1.0_07996.1_g00003.1 Rsa1.0_00033.1_g00008.1 Rsa1.0_00826.1_g00015.1 Rsa1.0_01336.1_g00009.1 Rsa1.0_02295.1_g00005.1 Rsa1.0_00096.1_g00028.1 Rsa1.0_00269.1_g00009.1 Rsa1.0_05422.1_g00001.1 Rsa1.0_06865.1_g00002.1 Rsa1.0_01987.1_g00007.1 Rsa1.0_00853.1_g00001.1 Rsa1.0_00176.1_g00025.1 Rsa1.0_04107.1_g00002.1 Rsa1.0_00019.1_g00009.1 Rsa1.0_00246.1_g00020.1 Rsa1.0_00014.1_g00022.1 Rsa1.0_00719.1_g00002.1 Rsa1.0_00376.1_g00017.1 Rsa1.0_00152.1_g00026.1 Rsa1.0_02711.1_g00006.1
Rsa1.0_03724.1_g00003.1 Rsa1.0_01949.1_g00001.1 Rsa1.0_00095.1_g00008.1 Rsa1.0_03223.1_g00004.1 Rsa1.0_03631.1_g00005.1 Rsa1.0_00087.1_g00026.1 Rsa1.0_02027.1_g00003.1 Rsa1.0_00197.1_g00022.1 Rsa1.0_00654.1_g00007.1 Rsa1.0_00616.1_g00010.1 Rsa1.0_03085.1_g00003.1 Rsa1.0_00985.1_g00006.1 Rsa1.0_00417.1_g00015.1 Rsa1.0_03410.1_g00005.1 Rsa1.0_02244.1_g00001.1 Rsa1.0_02867.1_g00003.1 Rsa1.0_05217.1_g00003.1 Rsa1.0_00514.1_g00004.1 Rsa1.0_01409.1_g00003.1 Rsa1.0_00513.1_g00015.1 Rsa1.0_06699.1_g00001.1 Rsa1.0_00427.1_g00009.1 Rsa1.0_00144.1_g00002.1 Rsa1.0_00124.1_g00003.1 Rsa1.0_00235.1_g00020.1
Rsa1.0_00454.1_g00005.1 Rsa1.0_00047.1_g00018.1 Rsa1.0_00542.1_g00006.1 Rsa1.0_00031.1_g00036.1 Rsa1.0_00092.1_g00025.1 Rsa1.0_00397.1_g00008.1 Rsa1.0_00020.1_g00048.1 Rsa1.0_00383.1_g00020.1 Rsa1.0_00507.1_g00008.1 Rsa1.0_00145.1_g00007.1 Rsa1.0_00019.1_g00070.1 Rsa1.0_00035.1_g00002.1 Rsa1.0_04786.1_g00002.1 Rsa1.0_02085.1_g00002.1 Rsa1.0_00150.1_g00024.1 Rsa1.0_03190.1_g00004.1 Rsa1.0_00073.1_g00011.1 Rsa1.0_00019.1_g00008.1 Rsa1.0_01453.1_g00006.1 Rsa1.0_00019.1_g00076.1 Rsa1.0_00852.1_g00005.1 Rsa1.0_01453.1_g00008.1 Rsa1.0_00123.1_g00057.1 Rsa1.0_01960.1_g00004.1 Rsa1.0_00796.1_g00013.1
Rsa1.0_00278.1_g00029.1 Rsa1.0_00035.1_g00016.1 Rsa1.0_01118.1_g00003.1 Rsa1.0_01434.1_g00007.1 Rsa1.0_01541.1_g00008.1 Rsa1.0_00525.1_g00002.1 Rsa1.0_02303.1_g00005.1 Rsa1.0_02272.1_g00004.1 Rsa1.0_01868.1_g00006.1 Rsa1.0_00458.1_g00012.1 Rsa1.0_00596.1_g00007.1 Rsa1.0_04369.1_g00004.1 Rsa1.0_02991.1_g00004.1 Rsa1.0_00211.1_g00028.1 Rsa1.0_00080.1_g00009.1 Rsa1.0_00016.1_g00110.1 Rsa1.0_00008.1_g00043.1 Rsa1.0_00312.1_g00008.1 Rsa1.0_00282.1_g00019.1 Rsa1.0_02213.1_g00004.1 Rsa1.0_00088.1_g00030.1 Rsa1.0_00512.1_g00005.1 Rsa1.0_00134.1_g00019.1 Rsa1.0_00131.1_g00051.1 Rsa1.0_00285.1_g00006.1
Rsa1.0_04893.1_g00003.1 Rsa1.0_00694.1_g00013.1 Rsa1.0_03860.1_g00004.1 Rsa1.0_00767.1_g00011.1 Rsa1.0_00019.1_g00027.1 Rsa1.0_01786.1_g00015.1 Rsa1.0_04265.1_g00004.1 Rsa1.0_00024.1_g00019.1 Rsa1.0_02341.1_g00003.1 Rsa1.0_02030.1_g00010.1 Rsa1.0_02431.1_g00006.1 Rsa1.0_01023.1_g00014.1 Rsa1.0_02667.1_g00003.1 Rsa1.0_02840.1_g00002.1 Rsa1.0_01500.1_g00002.1 Rsa1.0_01076.1_g00009.1 Rsa1.0_00233.1_g00002.1 Rsa1.0_01966.1_g00009.1 Rsa1.0_00230.1_g00001.1 Rsa1.0_00580.1_g00009.1 Rsa1.0_02346.1_g00004.1 Rsa1.0_03158.1_g00003.1 Rsa1.0_04975.1_g00001.1 Rsa1.0_02798.1_g00002.1 Rsa1.0_03953.1_g00003.1
Rsa1.0_00525.1_g00017.1 Rsa1.0_00253.1_g00026.1 Rsa1.0_01195.1_g00005.1 Rsa1.0_00556.1_g00013.1 Rsa1.0_03790.1_g00002.1 Rsa1.0_00030.1_g00034.1 Rsa1.0_03125.1_g00007.1 Rsa1.0_00694.1_g00014.1 Rsa1.0_00524.1_g00009.1 Rsa1.0_01798.1_g00004.1 Rsa1.0_00620.1_g00002.1 Rsa1.0_00190.1_g00003.1 Rsa1.0_00915.1_g00007.1 Rsa1.0_00017.1_g00023.1 Rsa1.0_00092.1_g00065.1 Rsa1.0_00737.1_g00011.1 Rsa1.0_00107.1_g00059.1 Rsa1.0_00116.1_g00037.1 Rsa1.0_01292.1_g00004.1 Rsa1.0_03005.1_g00001.1 Rsa1.0_02684.1_g00005.1 Rsa1.0_00044.1_g00018.1 Rsa1.0_00734.1_g00013.1 Rsa1.0_00416.1_g00020.1 Rsa1.0_02157.1_g00012.1
Rsa1.0_01568.1_g00002.1 Rsa1.0_04249.1_g00003.1 Rsa1.0_04973.1_g00003.1 Rsa1.0_00543.1_g00014.1 Rsa1.0_01322.1_g00003.1 Rsa1.0_00011.1_g00033.1 Rsa1.0_01512.1_g00007.1 Rsa1.0_00978.1_g00005.1 Rsa1.0_01396.1_g00003.1 Rsa1.0_01244.1_g00005.1 Rsa1.0_00655.1_g00015.1 Rsa1.0_00031.1_g00014.1 Rsa1.0_01077.1_g00015.1 Rsa1.0_01484.1_g00008.1 Rsa1.0_00507.1_g00004.1 Rsa1.0_00354.1_g00006.1 Rsa1.0_04238.1_g00003.1 Rsa1.0_03984.1_g00002.1 Rsa1.0_00036.1_g00037.1 Rsa1.0_00505.1_g00010.1 Rsa1.0_00469.1_g00010.1 Rsa1.0_00947.1_g00009.1 Rsa1.0_02314.1_g00004.1 Rsa1.0_00386.1_g00022.1 Rsa1.0_03976.1_g00002.1
Rsa1.0_00016.1_g00066.1 Rsa1.0_00497.1_g00020.1 Rsa1.0_05435.1_g00003.1 Rsa1.0_05864.1_g00001.1 Rsa1.0_03280.1_g00005.1 Rsa1.0_00876.1_g00008.1 Rsa1.0_01007.1_g00008.1 Rsa1.0_02319.1_g00006.1 Rsa1.0_01966.1_g00008.1 Rsa1.0_00033.1_g00004.1 Rsa1.0_03619.1_g00001.1 Rsa1.0_04944.1_g00001.1 Rsa1.0_00489.1_g00009.1 Rsa1.0_00032.1_g00033.1 Rsa1.0_01126.1_g00013.1 Rsa1.0_00290.1_g00010.1 Rsa1.0_00014.1_g00023.1 Rsa1.0_02852.1_g00004.1 Rsa1.0_00931.1_g00004.1 Rsa1.0_02975.1_g00005.1 Rsa1.0_00721.1_g00009.1 Rsa1.0_00154.1_g00017.1 Rsa1.0_00067.1_g00017.1 Rsa1.0_00394.1_g00025.1 Rsa1.0_00071.1_g00028.1
